A KEGG organism pathway
Organism: Nocardioides piscis (Prokaryotes > Bacteria > Actinomycetota > Nocardioides)
Derived from the reference map by orthology, which does not show that the pathway is active here.

Reactions
* Pyruvate <=> Acetyl-CoA. 2 Reduced ferredoxin + Acetyl-CoA + CO2 + 2 H+ <=> 2 Oxidized ferredoxin + Pyruvate + CoA (R01196, EC 1.2.7.1, 1.2.7.11). Catalysed by pyruvate ferredoxin oxidoreductase alpha subunit: porA (G7071_16500); pyruvate ferredoxin oxidoreductase beta subunit: G7071_16505; pyruvate ferredoxin oxidoreductase gamma subunit: G7071_16495; 2-oxoglutarate/2-oxoacid ferredoxin oxidoreductase subunit alpha: G7071_02475; 2-oxoglutarate/2-oxoacid ferredoxin oxidoreductase subunit beta: G7071_02480.
* Enzyme N6-(dihydrolipoyl)lysine <=> Enzyme N6-(lipoyl)lysine. Enzyme N6-(dihydrolipoyl)lysine + NAD+ <=> Enzyme N6-(lipoyl)lysine + NADH + H+ (R07618, EC 1.8.1.4). Catalysed by dihydrolipoyl dehydrogenase: lpdA (G7071_08975), lpdA (G7071_13085).
* Acetyl-CoA <=> Acetyl phosphate. Acetyl-CoA + Orthophosphate <=> CoA + Acetyl phosphate (R00230, EC 2.3.1.8). Catalysed by phosphate acetyltransferase: G7071_12930.
* Oxaloacetate <=> (S)-Malate. (S)-Malate + NAD+ <=> Oxaloacetate + NADH + H+ (R00342, EC 1.1.1.37). Catalysed by malate dehydrogenase: G7071_08720.
* Pyruvate <=> Phosphoenolpyruvate. ATP + Pyruvate + H2O <=> AMP + Phosphoenolpyruvate + Orthophosphate (R00199, EC 2.7.9.2). Catalysed by pyruvate, water dikinase: G7071_16520.
* Phosphoenolpyruvate => Pyruvate. ATP + Pyruvate <=> ADP + Phosphoenolpyruvate (R00200, EC 2.7.1.40). Catalysed by pyruvate kinase: pyk (G7071_13435).
* Acetate <=> Acetyl adenylate. ATP + Acetate <=> Diphosphate + Acetyl adenylate (R00316, EC 6.2.1.1). Catalysed by acetyl-CoA synthetase: G7071_11670, acs (G7071_03585).
* Acetyl adenylate <=> Acetyl-CoA. Acetyl adenylate + CoA <=> AMP + Acetyl-CoA (R00236, EC 6.2.1.1). Catalysed by acetyl-CoA synthetase: G7071_11670, acs.
* Acetyl-CoA => Acetoacetyl-CoA. 2 Acetyl-CoA <=> CoA + Acetoacetyl-CoA (R00238, EC 2.3.1.9). Catalysed by acetyl-CoA C-acetyltransferase: G7071_18475, G7071_11255, G7071_13990, G7071_15765, G7071_15775, G7071_15885, G7071_05825, G7071_12395, G7071_12610, G7071_12850, G7071_12970.
* (S)-Malate <=> Pyruvate. (S)-Malate + NAD+ <=> Pyruvate + CO2 + NADH + H+ (R00214, EC 1.1.1.38). Catalysed by malate dehydrogenase (oxaloacetate-decarboxylating): G7071_10995, G7071_05005.
* Acetyl-CoA => Malonyl-CoA. ATP + Acetyl-CoA + HCO3- <=> ADP + Orthophosphate + Malonyl-CoA (R00742, EC 6.4.1.2). Catalysed by acetyl-CoA/propionyl-CoA/long-chain acyl-CoA carboxylase, biotin carboxylase, biotin carboxyl carrier protein: G7071_09010, G7071_04820; acetyl-CoA/propionyl-CoA carboxylase carboxyl transferase subunit: G7071_12035.
* Acetyl-CoA => alpha-Isopropylmalate. alpha-Isopropylmalate + CoA <=> Acetyl-CoA + 3-Methyl-2-oxobutanoic acid + H2O (R01213, EC 2.3.3.13). Catalysed by 2-isopropylmalate synthase: leuA (G7071_11795), G7071_17910.
* Phosphoenolpyruvate => Pyruvate. Nucleoside triphosphate + Pyruvate <=> NDP + Phosphoenolpyruvate (R02320, EC 2.7.1.40). Catalysed by pyruvate kinase: pyk.
* Oxaloacetate <=> Phosphoenolpyruvate. GTP + Oxaloacetate <=> GDP + Phosphoenolpyruvate + CO2 (R00431, EC 4.1.1.32). Catalysed by phosphoenolpyruvate carboxykinase (GTP): G7071_03925, G7071_03945.
* Oxaloacetate <=> Phosphoenolpyruvate. ITP + Oxaloacetate <=> IDP + Phosphoenolpyruvate + CO2 (R00726, EC 4.1.1.32). Catalysed by phosphoenolpyruvate carboxykinase (GTP): G7071_03925, G7071_03945.
* (S)-Malate <=> Fumarate. (S)-Malate <=> Fumarate + H2O (R01082, EC 4.2.1.2). Catalysed by fumarate hydratase, class I: G7071_00875; fumarate hydratase, class II: G7071_00895.
* Ethanol <=> Acetaldehyde. Ethanol + NADP+ <=> Acetaldehyde + NADPH + H+ (R00746, EC 1.1.1.2). Catalysed by alcohol dehydrogenase (NADP+): G7071_10365.
* Acetaldehyde <=> Acetyl-CoA. Acetaldehyde + CoA + NAD+ <=> Acetyl-CoA + NADH + H+ (R00228, EC 1.2.1.10). Catalysed by acetaldehyde dehydrogenase: G7071_15960, G7071_04100.
* Acetaldehyde <=> Acetate. Acetaldehyde + NAD+ + H2O <=> Acetate + NADH + H+ (R00710, EC 1.2.1.3). Catalysed by aldehyde dehydrogenase (NAD+): G7071_08885, G7071_10690.
* Acetaldehyde <=> Acetate. Acetaldehyde + NADP+ + H2O <=> Acetate + NADPH + H+ (R00711, EC 1.2.1.-). Catalysed by aldehyde dehydrogenase: G7071_16465.
* Ethanol <=> Acetaldehyde. Ethanol + NAD+ <=> Acetaldehyde + NADH + H+ (R00754, EC 1.1.1.1). Catalysed by alcohol dehydrogenase, propanol-preferring: G7071_11510, G7071_16445.
* (R)-S-Lactoylglutathione => (R)-Lactate. (R)-S-Lactoylglutathione + H2O <=> Glutathione + (R)-Lactate (R01736, EC 3.1.2.6). Catalysed by hydroxyacylglutathione hydrolase: G7071_16310, G7071_11335.

Compounds on the reference map, across all species
Pyruvate; Acetyl-CoA; Acetate; Oxaloacetate; Succinate; Formate; Thiamin diphosphate; Phosphoenolpyruvate; Malonyl-CoA; Acetaldehyde; Fumarate; (S)-Malate; (S)-Lactate; Acetyl phosphate; (R)-Lactate; Acetoacetyl-CoA; (S)-Lactaldehyde; Ethanol; Methylglyoxal; (R)-Lactaldehyde; (R)-2-Hydroxybutane-1,2,4-tricarboxylate; (R)-2-Ethylmalate; alpha-Isopropylmalate; Acetylenedicarboxylate; (R)-S-Lactoylglutathione; 2-Hydroxyethylenedicarboxylate; 2-(alpha-Hydroxyethyl)thiamine diphosphate; Acetyl adenylate; 2-Propylmalate; Enzyme N6-(lipoyl)lysine; Enzyme N6-(dihydrolipoyl)lysine; [Dihydrolipoyllysine-residue acetyltransferase] S-acetyldihydrolipoyllysine

Name of this pathway: Pyruvate metabolism - Nocardioides piscis
KEGG pathway npi00620
Class: Metabolism > Carbohydrate metabolism

Related pathways
* Glycolysis / Gluconeogenesis; Citrate cycle (TCA cycle); Fatty acid biosynthesis; Alanine, aspartate and glutamate metabolism; Glycine, serine and threonine metabolism; Valine, leucine and isoleucine biosynthesis; Lysine biosynthesis; Glyoxylate and dicarboxylate metabolism; Propanoate metabolism; Butanoate metabolism; Nicotinate and nicotinamide metabolism
